A KEGG organism pathway
Organism: Methyloligella sp. GL2 (Prokaryotes > Bacteria > Alphaproteobacteria > Methyloligella)
The steps and any description are KEGG's general ones. This genome's genes are matched to them by orthology.

Genes:
- nth (HT051_01820): endonuclease III [K10773; EC 3.2.2.-, 4.2.99.18]
- mutY (HT051_13170): A/G-specific adenine glycosylase [K03575; EC 3.2.2.31]
- mutM (HT051_15010): bifunctional DNA-formamidopyrimidine glycosylase/DNA-(apurinic or apyrimidinic site) lyase [K10563; EC 3.2.2.23, 4.2.99.18]
- HT051_02980: DNA-3-methyladenine glycosylase 2 family protein [K01247; EC 3.2.2.21]
- HT051_12955: DNA-3-methyladenine glycosylase I [K01246; EC 3.2.2.20]
- HT051_05015: mismatch-specific DNA-glycosylase [K03649; EC 3.2.2.28]
- HT051_09290: uracil-DNA glycosylase [K21929; EC 3.2.2.27]
- HT051_13090: uracil-DNA glycosylase [K21929; EC 3.2.2.27]
- xth (HT051_01600): exodeoxyribonuclease III [K01142; EC 3.1.11.2]
- xth (HT051_09960): exodeoxyribonuclease III [K01142; EC 3.1.11.2]
- polA (HT051_00360): DNA polymerase I [K02335; EC 2.7.7.7]
- recJ (HT051_08975): single-stranded-DNA-specific exonuclease RecJ [K07462; EC 3.1.-.-]
- ligA (HT051_11335): NAD-dependent DNA ligase LigA [K01972; EC 6.5.1.2]

The pathway described above: Base excision repair - Methyloligella sp. GL2
KEGG pathway metg03410
Class: Genetic Information Processing > Replication and repair

Base excision repair (BER) is the predominant DNA damage repair pathway for the processing of small base lesions, derived from oxidation and alkylation damages. BER is normally defined as DNA repair initiated by lesion-specific DNA glycosylases and completed by either of the two sub-pathways: short-patch BER where only one nucleotide is replaced and long-patch BER where 2-13 nucleotides are replaced. Each sub-pathway of BER relies on the formation of protein complexes that assemble at the site of the DNA lesion and facilitate repair in a coordinated fashion. This process of complex formation appears to provide an increase in specificity and efficiency to the BER pathway, thereby facilitating the maintenance of genome integrity by preventing the accumulation of highly toxic repair intermediates.
